Regulon: LOC103856815 targets
Species: Brassica rapa
Database: PlantRegMap
Product: transcription factor MYB98
Method: promoter motif matches that lie in conserved elements or pass the FunTFBS conservation filter

Targets with a functional binding site (FunTFBS) (17):
LOC103830827, LOC103834040, LOC103834586, LOC103835489, LOC103841999, LOC103850685, LOC103852564, LOC103853408, LOC103856725, LOC103861014, LOC103862036, LOC103862515, LOC103867127, LOC103869923, LOC103870477, LOC103871699, LOC103872453

Targets with a motif in a conserved element (83):
LOC103861692 LOC103870498 LOC103836451 LOC103862961 LOC103872869 LOC103867240 LOC103833700 LOC103858738 LOC103832435 LOC103857994 LOC103861802 LOC103875273 LOC103853883 LOC103870883 LOC103840880 LOC103861217 LOC103863114 LOC103836485 LOC103867815 LOC103847720 LOC103862857 LOC103867129 LOC103850347 LOC103827885 LOC103847326
LOC103839821 LOC103865852 LOC103874360 LOC103829567 LOC103867814 LOC103839568 LOC103855584 LOC103860826 LOC103852195 LOC103846047 LOC103870884 LOC103837254 LOC103870864 LOC103870505 LOC103834490 LOC103827931 LOC103862233 LOC103845091 LOC103861546 LOC103846596 LOC103870325 LOC103843592 LOC103834510 LOC103857759 LOC103835043
LOC103874237 LOC103868387 LOC103854057 LOC103859674 LOC103831337 LOC103840645 LOC103855417 LOC103873125 LOC103858511 LOC103870370 LOC103854488 LOC103872973 LOC103834896 LOC103862960 LOC103853447 LOC103858669 LOC103842108 LOC103865652 LOC103866888 LOC103834370 LOC103838213 LOC103866019 LOC103867864 LOC103843518 LOC103867183
LOC103862746 LOC103872275 LOC103872409 LOC103855437 LOC103835116 LOC103833480 LOC103833626 LOC103857625
